A KEGG organism pathway
Organism: Nereida sp. NH-UV-3 (Prokaryotes > Bacteria > Alphaproteobacteria > Nereida)
The steps and any description are KEGG's general ones. This genome's genes are matched to them by orthology.
Only part of this genome's gene assignments is listed here.

Genes:
* rpoA (NeNHUV3_18900): DNA-directed RNA polymerase subunit alpha [K03040; EC 2.7.7.6]
* rpoB (NeNHUV3_18410): DNA-directed RNA polymerase subunit beta [K03043; EC 2.7.7.6]
* rpoC (NeNHUV3_18420): DNA-directed RNA polymerase subunit beta' [K03046; EC 2.7.7.6]
* rpoZ (NeNHUV3_13560): DNA-directed RNA polymerase subunit omega [K03060; EC 2.7.7.6]

Name of this pathway: RNA polymerase - Nereida sp. NH-UV-3
KEGG pathway ner03020
Class: Genetic Information Processing > Transcription
